Pathway: Pentose and glucuronate interconversions - Methylocapsa polymorpha
KEGG pathway mpol00040
Organism: Methylocapsa polymorpha (Prokaryotes > Bacteria > Alphaproteobacteria > Methylocapsa)
Projected from a reference pathway through KEGG orthologs, so not all of it need apply to this organism.
Class: Metabolism > Carbohydrate metabolism

Reactions:
UDP-glucose <=> UDP-glucuronate. UDP-glucose + H2O + 2 NAD+ <=> UDP-glucuronate + 2 NADH + 2 H+ (R00286, EC 1.1.1.22). Catalysed by UDPglucose 6-dehydrogenase: RZS28_05880.
D-Glucose 1-phosphate => UDP-glucose. UTP + D-Glucose 1-phosphate <=> Diphosphate + UDP-glucose (R00289, EC 2.7.7.9). Catalysed by UTP--glucose-1-phosphate uridylyltransferase: galU (RZS28_06505).
D-Ribulose 5-phosphate <=> D-Xylulose 5-phosphate (R01529, EC 5.1.3.1). Catalysed by ribulose-phosphate 3-epimerase: rpe (RZS28_02840).
D-Ribulose 1-phosphate <=> Glycerone phosphate + Glycolaldehyde (R12696, EC 4.1.2.17). Catalysed by L-fuculose-phosphate aldolase: RZS28_01730.
